Biotin metabolism - Vagococcus penaei
KEGG pathway vpi00780
Organism: Vagococcus penaei (Prokaryotes > Bacteria > Bacilli > Vagococcus)
Genes are placed on KEGG's reference pathway by orthology. The organism may not use every step.
Class: Metabolism > Metabolism of cofactors and vitamins

Pimeloyl-ACP biosynthesis, BioC-BioH pathway, malonyl-ACP => pimeloyl-ACP (module M00572, partly present):
1) Malonyl-[acyl-carrier protein] => Malonyl-[acp] methyl ester. Reaction R09543. No gene is listed for this step.
2) Malonyl-[acp] methyl ester => 3-Ketoglutaryl-[acp] methyl ester. Malonyl-[acp] methyl ester + Malonyl-[acyl-carrier protein] <=> 3-Ketoglutaryl-[acp] methyl ester + CO2 + Acyl-carrier protein (R10115, EC 2.3.1.179). Catalysed by 3-oxoacyl-[acyl-carrier-protein] synthase II: BW732_11345.
3) 3-Ketoglutaryl-[acp] methyl ester => 3-Hydroxyglutaryl-[acp] methyl ester. 3-Ketoglutaryl-[acp] methyl ester + NADPH + H+ <=> 3-Hydroxyglutaryl-[acp] methyl ester + NADP+ (R10116, EC 1.1.1.100). Catalysed by 3-oxoacyl-[acyl-carrier protein] reductase: BW732_11340.
4) 3-Hydroxyglutaryl-[acp] methyl ester => Enoylglutaryl-[acp] methyl ester. 3-Hydroxyglutaryl-[acp] methyl ester <=> Enoylglutaryl-[acp] methyl ester + H2O (R10117, EC 4.2.1.59). Catalysed by 3-hydroxyacyl-[acyl-carrier-protein] dehydratase: BW732_11355.
5) Enoylglutaryl-[acp] methyl ester => Glutaryl-[acp] methyl ester. Reaction R10118. No gene is listed for this step.
6) Glutaryl-[acp] methyl ester => 3-Ketopimeloyl-[acp] methyl ester. Glutaryl-[acp] methyl ester + Malonyl-[acyl-carrier protein] <=> 3-Ketopimeloyl-[acp] methyl ester + CO2 + Acyl-carrier protein (R10119, EC 2.3.1.179). Catalysed by 3-oxoacyl-[acyl-carrier-protein] synthase II: BW732_11345.
7) 3-Ketopimeloyl-[acp] methyl ester => 3-Hydroxypimeloyl-[acp] methyl ester. 3-Ketopimeloyl-[acp] methyl ester + NADPH + H+ <=> 3-Hydroxypimeloyl-[acp] methyl ester + NADP+ (R10120, EC 1.1.1.100). Catalysed by 3-oxoacyl-[acyl-carrier protein] reductase: BW732_11340.
8) 3-Hydroxypimeloyl-[acp] methyl ester => Enoylpimeloyl-[acp] methyl ester. 3-Hydroxypimeloyl-[acp] methyl ester <=> Enoylpimeloyl-[acp] methyl ester + H2O (R10121, EC 4.2.1.59). Catalysed by 3-hydroxyacyl-[acyl-carrier-protein] dehydratase: BW732_11355.
9) Enoylpimeloyl-[acp] methyl ester => Pimeloyl-[acyl-carrier protein] methyl ester. Reaction R10122. No gene is listed for this step.
10) Pimeloyl-[acyl-carrier protein] methyl ester => Pimeloyl-[acyl-carrier protein]. Reaction R09725. No gene is listed for this step.

Further reactions:
  Biotin => Biotinyl-5'-AMP. ATP + Biotin <=> Diphosphate + Biotinyl-5'-AMP (R01074, EC 6.3.4.15). Catalysed by BirA family transcriptional regulator, biotin operon repressor / biotin---[acetyl-CoA-carboxylase] ligase: BW732_09915.
  Biotinyl-5'-AMP => Holo-[carboxylase]. Biotinyl-5'-AMP + Apo-[carboxylase] <=> AMP + Holo-[carboxylase] (R05145, EC 6.3.4.15). Catalysed by BirA family transcriptional regulator, biotin operon repressor / biotin---[acetyl-CoA-carboxylase] ligase: BW732_09915.
